One subsystem of EMBL GEMs Arcobacter nitrofigilis DSM 7299, a genome-scale metabolic model of Arcobacter nitrofigilis DSM 7299: 101 reactions and 37 genes.
The model file names no subsystems; reactions are grouped by the subsystem or pathway that their identifiers have in BiGG, VMH, KEGG or MetaCyc, so a group may be only a fragment of its pathway.

1. 3-oxoacyl-[acyl-carrier-protein] reductase (n-C4:0), EC 1.1.1.100
   Acetoacetyl-ACP + H+ + NADPH <=> (3R)-3-Hydroxyacyl-[acyl-carrier protein] + NADP+  (cytosol)
   Genes: WP_013134659.1 or WP_013136118.1

2. 3-hydroxyacyl-[acyl-carrier-protein] dehydratase (n-C4:0), EC 4.2.1.58
   (3R)-3-Hydroxyacyl-[acyl-carrier protein] => But-2-enoyl-[acyl-carrier protein] + H2O  (cytosol)
   Genes: WP_013136798.1

3. Enoyl-[acyl-carrier-protein] reductase (NADH) (n-C4:0), EC 2.3.1.-
   But-2-enoyl-[acyl-carrier protein] + H+ + NADH => Butyryl-ACP (n-C4:0ACP) + NAD+  (cytosol)

4. 3-oxoacyl-[acyl-carrier-protein] synthase (n-C6:0), EC 2.3.1.86
   Butyryl-ACP (n-C4:0ACP) + H+ + Malonyl-[acyl-carrier protein] => 3-Oxohexanoyl-[acyl-carrier protein] + Acyl carrier protein + CO2  (cytosol)
   Genes: WP_013136106.1 or WP_013136124.1

5. 3-oxoacyl-[acyl-carrier-protein] reductase (n-C6:0), EC 2.3.1.86
   3-Oxohexanoyl-[acyl-carrier protein] + H+ + NADPH <=> (R)-3-Hydroxyhexanoyl-[acyl-carrier protein] + NADP+  (cytosol)
   Genes: WP_013134659.1 or WP_013136118.1

6. 3-hydroxyacyl-[acyl-carrier-protein] dehydratase (n-C6:0), EC 4.2.1.59
   (R)-3-Hydroxyhexanoyl-[acyl-carrier protein] => H2O + Trans-Hex-2-enoyl-[acyl-carrier protein]  (cytosol)
   Genes: WP_013136798.1

7. Enoyl-[acyl-carrier-protein] reductase (NADH) (n-C6:0), EC 2.3.1.-
   H+ + NADH + Trans-Hex-2-enoyl-[acyl-carrier protein] => Hexanoyl-ACP (n-C6:0ACP) + NAD+  (cytosol)

8. 3-oxoacyl-[acyl-carrier-protein] synthase (n-C8:0), EC 2.3.1.86
   H+ + Hexanoyl-ACP (n-C6:0ACP) + Malonyl-[acyl-carrier protein] => 3-Oxooctanoyl-[acyl-carrier protein] + Acyl carrier protein + CO2  (cytosol)
   Genes: WP_013136106.1 or WP_013136124.1

9. 3-oxoacyl-[acyl-carrier-protein] reductase (n-C8:0), EC 2.3.1.86
   3-Oxooctanoyl-[acyl-carrier protein] + H+ + NADPH <=> (R)-3-Hydroxyoctanoyl-[acyl-carrier protein] + NADP+  (cytosol)
   Genes: WP_013134659.1 or WP_013136118.1

10. 3-hydroxyacyl-[acyl-carrier-protein] dehydratase (n-C8:0), EC 4.2.1.59
   (R)-3-Hydroxyoctanoyl-[acyl-carrier protein] => H2O + Trans-Oct-2-enoyl-[acyl-carrier protein]  (cytosol)
   Genes: WP_013136798.1

11. Enoyl-[acyl-carrier-protein] reductase (NADH) (n-C8:0), EC 2.3.1.-
   H+ + NADH + Trans-Oct-2-enoyl-[acyl-carrier protein] => NAD+ + Octanoyl-ACP (n-C8:0ACP)  (cytosol)

12. 3-oxoacyl-[acyl-carrier-protein] synthase (n-C10:0), EC 2.3.1.86
   H+ + Malonyl-[acyl-carrier protein] + Octanoyl-ACP (n-C8:0ACP) => 3-Oxodecanoyl-[acyl-carrier protein] + Acyl carrier protein + CO2  (cytosol)
   Genes: WP_013136106.1 or WP_013136124.1

13. 3-oxoacyl-[acyl-carrier-protein] reductase (n-C10:0), EC 2.3.1.86
   3-Oxodecanoyl-[acyl-carrier protein] + H+ + NADPH <=> (R)-3-Hydroxydecanoyl-[acyl-carrier protein] + NADP+  (cytosol)
   Genes: WP_013134659.1 or WP_013136118.1

14. 3-hydroxyacyl-[acyl-carrier-protein] dehydratase (n-C10:0), EC 4.2.1.59
   (R)-3-Hydroxydecanoyl-[acyl-carrier protein] => H2O + Trans-Dec-2-enoyl-[acyl-carrier protein]  (cytosol)
   Genes: WP_013136798.1

15. Trans-2-decenoyl-ACP isomerase
   Trans-Dec-2-enoyl-[acyl-carrier protein] <=> Cis-dec-3-enoyl-[acyl-carrier protein] (n-C10:1)  (cytosol)
   Genes: WP_013136798.1

16. 3-oxoacyl-[acyl-carrier-protein] synthase (n-C12:1), EC 2.3.1.41
   Cis-dec-3-enoyl-[acyl-carrier protein] (n-C10:1) + H+ + Malonyl-[acyl-carrier protein] => 3-oxo-cis-dodec-5-enoyl-[acyl-carrier protein] + Acyl carrier protein + CO2  (cytosol)
   Genes: WP_013136106.1 or WP_013136124.1

17. 3-oxoacyl-[acyl-carrier-protein] reductase (n-C12:1), EC 1.1.1.100
   3-oxo-cis-dodec-5-enoyl-[acyl-carrier protein] + H+ + NADPH => (R)-3-hydroxy-cis-dodec-5-enoyl-[acyl-carrier protein] + NADP+  (cytosol)
   Genes: WP_013134659.1 or WP_013136118.1

18. 3-hydroxyacyl-[acyl-carrier-protein] dehydratase (n-C12:1), EC 4.2.1.61
   (R)-3-hydroxy-cis-dodec-5-enoyl-[acyl-carrier protein] => H2O + Trans-3-cis-5-dodecenoyl-[acyl-carrier protein]  (cytosol)
   Genes: WP_013136798.1

19. Enoyl-[acyl-carrier-protein] reductase (NADH) (n-C12:1), EC 1.3.1.9
   H+ + NADH + Trans-3-cis-5-dodecenoyl-[acyl-carrier protein] => Cis-dodec-5-enoyl-[acyl-carrier protein] (n-C12:1) + NAD+  (cytosol)

20. 3-oxoacyl-[acyl-carrier-protein] synthase (n-C14:1), EC 2.3.1.41
   Cis-dodec-5-enoyl-[acyl-carrier protein] (n-C12:1) + H+ + Malonyl-[acyl-carrier protein] => 3-oxo-cis-myristol-7-eoyl-[acyl-carrier protein] + Acyl carrier protein + CO2  (cytosol)
   Genes: WP_013136106.1 or WP_013136124.1

21. 3-oxoacyl-[acyl-carrier-protein] reductase (n-C14:1), EC 1.1.1.100
   3-oxo-cis-myristol-7-eoyl-[acyl-carrier protein] + H+ + NADPH => (R)-3-hydroxy-cis-myristol-7-eoyl-[acyl-carrier protein] + NADP+  (cytosol)
   Genes: WP_013134659.1 or WP_013136118.1

22. 3-hydroxyacyl-[acyl-carrier-protein] dehydratase (n-C14:1), EC 4.2.1.61
   (R)-3-hydroxy-cis-myristol-7-eoyl-[acyl-carrier protein] => H2O + Trans-3-cis-7-myristoleoyl-[acyl-carrier protein]  (cytosol)
   Genes: WP_013136798.1

23. Enoyl-[acyl-carrier-protein] reductase (NADH) (n-C14:1), EC 1.3.1.9
   H+ + NADH + Trans-3-cis-7-myristoleoyl-[acyl-carrier protein] => NAD+ + Cis-tetradec-7-enoyl-[acyl-carrier protein] (n-C14:1)  (cytosol)

24. 3-oxoacyl-[acyl-carrier-protein] synthase (n-C16:1), EC 2.3.1.41
   H+ + Malonyl-[acyl-carrier protein] + Cis-tetradec-7-enoyl-[acyl-carrier protein] (n-C14:1) => 3-oxo-cis-palm-9-eoyl-[acyl-carrier protein] + Acyl carrier protein + CO2  (cytosol)
   Genes: WP_013136106.1 or WP_013136124.1

25. 3-oxoacyl-[acyl-carrier-protein] reductase (n-C16:1), EC 1.1.1.100
   3-oxo-cis-palm-9-eoyl-[acyl-carrier protein] + H+ + NADPH => (R)-3-hydroxy-cis-palm-9-eoyl-[acyl-carrier protein] + NADP+  (cytosol)
   Genes: WP_013134659.1 or WP_013136118.1

26. 3-hydroxyacyl-[acyl-carrier-protein] dehydratase (n-C16:1), EC 4.2.1.61
   (R)-3-hydroxy-cis-palm-9-eoyl-[acyl-carrier protein] => H2O + Trans-3-cis-9-palmitoleoyl-[acyl-carrier protein]  (cytosol)
   Genes: WP_013136798.1

27. Enoyl-[acyl-carrier-protein] reductase (NADH) (n-C16:1), EC 1.3.1.9
   H+ + NADH + Trans-3-cis-9-palmitoleoyl-[acyl-carrier protein] => Cis-hexadec-9-enoyl-[acyl-carrier protein] (n-C16:1) + NAD+  (cytosol)

28. 3-oxoacyl-[acyl-carrier-protein] synthase (n-C18:1), EC 2.3.1.179
   H+ + Cis-hexadec-9-enoyl-[acyl-carrier protein] (n-C16:1) + Malonyl-[acyl-carrier protein] => 3-oxo-cis-vacc-11-enoyl-[acyl-carrier protein] + Acyl carrier protein + CO2  (cytosol)
   Genes: WP_013136106.1 or WP_013136124.1

29. 3-oxoacyl-[acyl-carrier-protein] reductase (n-C18:1), EC 1.1.1.100
   3-oxo-cis-vacc-11-enoyl-[acyl-carrier protein] + H+ + NADPH => (R)-3-hydroxy-cis-vacc-11-enoyl-[acyl-carrier protein] + NADP+  (cytosol)
   Genes: WP_013134659.1 or WP_013136118.1

30. 3-hydroxyacyl-[acyl-carrier-protein] dehydratase (n-C18:1), EC 4.2.1.61
   (R)-3-hydroxy-cis-vacc-11-enoyl-[acyl-carrier protein] => H2O + Trans-3-cis-11-vacceoyl-[acyl-carrier protein]  (cytosol)
   Genes: WP_013136798.1

31. Enoyl-[acyl-carrier-protein] reductase (NADH) (n-C18:1), EC 1.3.1.9
   H+ + NADH + Trans-3-cis-11-vacceoyl-[acyl-carrier protein] => NAD+ + Cis-octadec-11-enoyl-[acyl-carrier protein] (n-C18:1)  (cytosol)

32. Acyl-[acyl-carrier-protein] synthetase (n-C14:0), EC 6.2.1.20
   Acyl carrier protein + ATP + Tetradecanoate (n-C14:0) => AMP + Myristoyl-ACP (n-C14:0ACP) + Diphosphate  (cytosol)
   Genes: WP_041660537.1 or (WP_013134306.1 and WP_013136114.1)

33. 3-oxoacyl-[acyl-carrier-protein] synthase (n-C16:0), EC 2.3.1.86
   H+ + Malonyl-[acyl-carrier protein] + Myristoyl-ACP (n-C14:0ACP) => 3-Oxohexadecanoyl-[acyl-carrier protein] + Acyl carrier protein + CO2  (cytosol)
   Genes: WP_013136106.1 or WP_013136124.1

34. 3-oxoacyl-[acyl-carrier-protein] reductase (n-C16:0), EC 2.3.1.86
   3-Oxohexadecanoyl-[acyl-carrier protein] + H+ + NADPH <=> R-3-hydroxypalmitoyl-[acyl-carrier protein] + NADP+  (cytosol)
   Genes: WP_013134659.1 or WP_013136118.1

35. 3-hydroxyacyl-[acyl-carrier-protein] dehydratase (n-C16:0), EC 4.2.1.59
   R-3-hydroxypalmitoyl-[acyl-carrier protein] => H2O + Trans-Hexadec-2-enoyl-[acyl-carrier protein]  (cytosol)
   Genes: WP_013136798.1

36. Enoyl-[acyl-carrier-protein] reductase (NADH) (n-C16:0), EC 1.3.1.9
   H+ + NADH + Trans-Hexadec-2-enoyl-[acyl-carrier protein] => NAD+ + Palmitoyl-ACP (n-C16:0ACP)  (cytosol)

37. 3-oxoacyl-[acyl-carrier-protein] synthase (n-C18:0), EC 2.3.1.41
   H+ + Malonyl-[acyl-carrier protein] + Palmitoyl-ACP (n-C16:0ACP) => 3-Oxooctadecanoyl-[acyl-carrier protein] + Acyl carrier protein + CO2  (cytosol)
   Genes: WP_013136106.1 or WP_013136124.1

38. 3-oxoacyl-[acyl-carrier-protein] reductase (n-C18:0), EC 1.1.1.100
   3-Oxooctadecanoyl-[acyl-carrier protein] + H+ + NADPH <=> (R)-3-Hydroxyoctadecanoyl-[acyl-carrier protein] + NADP+  (cytosol)
   Genes: WP_013134659.1 or WP_013136118.1

39. 3-hydroxyacyl-[acyl-carrier-protein] dehydratase (n-C18:0), EC 4.2.1.61
   (R)-3-Hydroxyoctadecanoyl-[acyl-carrier protein] => H2O + Trans-octadec-2-enoyl-[acyl-carrier protein]  (cytosol)
   Genes: WP_013136798.1

40. Enoyl-[acyl-carrier-protein] reductase (NADH) (n-C18:0), EC 1.3.1.9
   H+ + NADH + Trans-octadec-2-enoyl-[acyl-carrier protein] => NAD+ + Octadecanoyl-ACP (n-C18:0ACP)  (cytosol)

41. Acyl-[acyl-carrier-protein] synthetase  (n-C14:1), EC 6.2.1.20
   Acyl carrier protein + ATP + Tetradecenoate (n-C14:1) => AMP + Diphosphate + Cis-tetradec-7-enoyl-[acyl-carrier protein] (n-C14:1)  (cytosol)
   Genes: WP_041660537.1 or (WP_013134306.1 and WP_013136114.1)

42. Fatty-acyl-ACP hydrolase, EC 3.1.2.14
   H2O + Cis-tetradec-7-enoyl-[acyl-carrier protein] (n-C14:1) => Acyl carrier protein + H+ + Tetradecenoate (n-C14:1)  (cytosol)
   Genes: WP_013135265.1

43. Acyl-[acyl-carrier-protein] synthetase  (n-C16:0), EC 6.2.1.20
   Acyl carrier protein + ATP + Hexadecanoate (n-C16:0) => AMP + Palmitoyl-ACP (n-C16:0ACP) + Diphosphate  (cytosol)
   Genes: WP_041660537.1 or (WP_013134306.1 and WP_013136114.1)

44. Fatty-acyl-ACP hydrolase, EC 3.1.2.14
   H2O + Palmitoyl-ACP (n-C16:0ACP) => Acyl carrier protein + H+ + Hexadecanoate (n-C16:0)  (cytosol)
   Genes: WP_013135265.1

45. Acyl-[acyl-carrier-protein] synthetase  (n-C16:1)
   Acyl carrier protein + ATP + Hexadecenoate (n-C16:1) => AMP + Cis-hexadec-9-enoyl-[acyl-carrier protein] (n-C16:1) + Diphosphate  (cytosol)
   Genes: WP_041660537.1 or (WP_013134306.1 and WP_013136114.1)

46. Fatty-acyl-ACP hydrolase, EC 3.1.2.14
   H2O + Cis-hexadec-9-enoyl-[acyl-carrier protein] (n-C16:1) => Acyl carrier protein + H+ + Hexadecenoate (n-C16:1)  (cytosol)
   Genes: WP_013135265.1

47. Acyl-[acyl-carrier-protein] synthetase  (n-C18:1)
   Acyl carrier protein + ATP + Octadecenoate (n-C18:1) => AMP + Cis-octadec-11-enoyl-[acyl-carrier protein] (n-C18:1) + Diphosphate  (cytosol)
   Genes: WP_041660537.1 or (WP_013134306.1 and WP_013136114.1)

48. Acyl-[acyl-carrier-protein] synthetase  (n-C18:0), EC 6.2.1.20
   Acyl carrier protein + ATP + Octadecanoate (n-C18:0) => AMP + Octadecanoyl-ACP (n-C18:0ACP) + Diphosphate  (cytosol)
   Genes: WP_041660537.1 or (WP_013134306.1 and WP_013136114.1)

49. Acyl-[acyl-carrier-protein] synthetase  (n-C12:0), EC 6.2.1.
   Acyl carrier protein + ATP + Dodecanoate (n-C12:0) => AMP + Dodecanoyl-ACP (n-C12:0ACP) + Diphosphate  (cytosol)
   Genes: WP_041660537.1 or (WP_013134306.1 and WP_013136114.1)

50. 3-oxoacyl-[acyl-carrier-protein] synthase (n-C14:0), EC 2.3.1.86
   Dodecanoyl-ACP (n-C12:0ACP) + H+ + Malonyl-[acyl-carrier protein] => 3-Oxotetradecanoyl-[acyl-carrier protein] + Acyl carrier protein + CO2  (cytosol)
   Genes: WP_013136106.1 or WP_013136124.1

51. 3-oxoacyl-[acyl-carrier-protein] reductase (n-C14:0), EC 2.3.1.86
   3-Oxotetradecanoyl-[acyl-carrier protein] + H+ + NADPH <=> (R)-3-Hydroxytetradecanoyl-[acyl-carrier protein] + NADP+  (cytosol)
   Genes: WP_013134659.1 or WP_013136118.1

52. 3-hydroxyacyl-[acyl-carrier-protein] dehydratase (n-C14:0), EC 4.2.1.59
   (R)-3-Hydroxytetradecanoyl-[acyl-carrier protein] => H2O + Trans-Tetradec-2-enoyl-[acyl-carrier protein]  (cytosol)
   Genes: WP_013136798.1

53. Enoyl-[acyl-carrier-protein] reductase (NADH) (n-C14:0), EC 2.3.1.-
   H+ + NADH + Trans-Tetradec-2-enoyl-[acyl-carrier protein] => Myristoyl-ACP (n-C14:0ACP) + NAD+  (cytosol)

54. Fatty-acyl-ACP hydrolase, EC 3.1.2.14
   H2O + Myristoyl-ACP (n-C14:0ACP) => Acyl carrier protein + H+ + Tetradecanoate (n-C14:0)  (cytosol)
   Genes: WP_013135265.1

55. Acyl-[acyl-carrier-protein] synthetase  (n-C10:0), EC 6.2.1.20
   Acyl carrier protein + ATP + Decanoate (n-C10:0) => AMP + Decanoyl-ACP (n-C10:0ACP) + Diphosphate  (cytosol)
   Genes: WP_041660537.1 or (WP_013134306.1 and WP_013136114.1)

56. 3-oxoacyl-[acyl-carrier-protein] synthase (n-C12:0), EC 2.3.1.86
   Decanoyl-ACP (n-C10:0ACP) + H+ + Malonyl-[acyl-carrier protein] => 3-Oxododecanoyl-[acyl-carrier protein] + Acyl carrier protein + CO2  (cytosol)
   Genes: WP_013136106.1 or WP_013136124.1

57. 3-oxoacyl-[acyl-carrier-protein] reductase (n-C12:0), EC 2.3.1.86
   3-Oxododecanoyl-[acyl-carrier protein] + H+ + NADPH <=> (R)-3-Hydroxydodecanoyl-[acyl-carrier protein] + NADP+  (cytosol)
   Genes: WP_013134659.1 or WP_013136118.1

58. Acyl-[acyl-carrier-protein] synthetase  (n-C8:0), EC 6.2.1.
   Acyl carrier protein + ATP + Octanoate (n-C8:0) => AMP + Octanoyl-ACP (n-C8:0ACP) + Diphosphate  (cytosol)
   Genes: WP_041660537.1 or (WP_013134306.1 and WP_013136114.1)

59. Fatty-acyl-ACP hydrolase, EC 3.1.2.21
   H2O + Octanoyl-ACP (n-C8:0ACP) => Acyl carrier protein + H+ + Octanoate (n-C8:0)  (cytosol)
   Genes: WP_013135265.1

60. Fatty-acyl-ACP hydrolase, EC 3.1.2.21
   Decanoyl-ACP (n-C10:0ACP) + H2O => Acyl carrier protein + Decanoate (n-C10:0) + H+  (cytosol)
   Genes: WP_013135265.1

61. Fatty-acyl-ACP hydrolase, EC 3.1.2.21
   Dodecanoyl-ACP (n-C12:0ACP) + H2O => Acyl carrier protein + Dodecanoate (n-C12:0) + H+  (cytosol)
   Genes: WP_013135265.1

62. D-alanine-D-alanine ligase (reversible), EC 6.3.2.4
   2 D-Alanine + ATP <=> ADP + D-Alanyl-D-alanine + H+ + Phosphate  (cytosol)
   Genes: WP_013134890.1 or WP_013136200.1

63. UDP-N-acetylmuramoyl-L-alanyl-D-glutamyl-meso-2,6-diaminopimeloyl-D-alanyl-D-alanine synthetase, EC 6.3.2.10
   D-Alanyl-D-alanine + ATP + UDP-N-acetylmuramoyl-L-alanyl-D-gamma-glutamyl-meso-2,6-diaminopimelate => ADP + H+ + Phosphate + UDP-N-acetylmuramoyl-L-alanyl-D-glutamyl-meso-2,6-diaminopimeloyl-D-alanyl-D-alanine  (cytosol)
   Genes: WP_013134892.1

64. Phospho-N-acetylmuramoyl-pentapeptide-transferase (meso-2,6-diaminopimelate), EC 2.7.8.13
   Undecaprenyl phosphate + UDP-N-acetylmuramoyl-L-alanyl-D-glutamyl-meso-2,6-diaminopimeloyl-D-alanyl-D-alanine => Undecaprenyl-diphospho-N-acetylmuramoyl-L-alanyl-D-glutamyl-meso-2,6-diaminopimeloyl-D-alanyl-D-alanine + UMP  (cytosol)
   Genes: WP_013136420.1

65. UDP-N-acetylglucosamine-N-acetylmuramyl-(pentapeptide)pyrophosphoryl-undecaprenol N-acetylglucosamine transferase, EC 2.4.1.227
   UDP-N-acetyl-D-glucosamine + Undecaprenyl-diphospho-N-acetylmuramoyl-L-alanyl-D-glutamyl-meso-2,6-diaminopimeloyl-D-alanyl-D-alanine => H+ + Undecaprenyl-diphospho-N-acetylmuramoyl-(N-acetylglucosamine)-L-ala-D-glu-meso-2,6-diaminopimeloyl-D-ala-D-ala + UDP  (cytosol)
   Genes: WP_013136430.1

66. Ethanolamine ammonia-lyase, EC 4.3.1.7
   Ethanolamine => Acetaldehyde + Ammonium  (cytosol)
   Genes: WP_013134528.1 and WP_013134529.1

67. Fatty-acid-CoA thioesterase (decanoate), EC 3.1.2.2
   Decanoyl-CoA (n-C10:0CoA) + H2O => CoA + Decanoate (n-C10:0) + H+  (cytosol)

68. Fatty-acid-CoA thioesterase (hexadecanoate), EC 3.1.2.22
   H2O + Palmitoyl-CoA (n-C16:0CoA) => CoA + H+ + Hexadecanoate (n-C16:0)  (cytosol)
   Genes: WP_013135402.1

69. Fatty-acid-CoA thioesterase (octanoate)
   H2O + Octanoyl-CoA (n-C8:0CoA) => CoA + H+ + Octanoate (n-C8:0)  (cytosol)

70. Fatty-acid-CoA ligase (tetradecanoate transport via vectoral Co-A coupling)
   ATP [cytosol] + CoA [cytosol] + H+ [periplasm] + Tetradecanoate (n-C14:0) [periplasm] => AMP [cytosol] + H+ [cytosol] + Diphosphate [cytosol] + Tetradecanoyl-CoA (n-C14:0CoA) [cytosol]

71. Fatty-acid-CoA thioesterase (tetradecanoate), EC 3.1.2.2
   H2O + Tetradecanoyl-CoA (n-C14:0CoA) => CoA + H+ + Tetradecanoate (n-C14:0)  (cytosol)
   Genes: WP_013135402.1

72. Fatty-acid-CoA ligase (tetradecenoate transport via vectoral Co-A coupling)
   ATP [cytosol] + CoA [cytosol] + H+ [periplasm] + Tetradecenoate (n-C14:1) [periplasm] => AMP [cytosol] + H+ [cytosol] + Diphosphate [cytosol] + Tetradecenoyl-CoA (n-C14:1CoA) [cytosol]

73. Fatty-acid-CoA thioesterase (tetradecenoate)
   H2O + Tetradecenoyl-CoA (n-C14:1CoA) => CoA + H+ + Tetradecenoate (n-C14:1)  (cytosol)

74. Fatty-acid-CoA ligase (hexadecenoate transport via vectoral Co-A coupling)
   ATP [cytosol] + CoA [cytosol] + H+ [periplasm] + Hexadecenoate (n-C16:1) [periplasm] => AMP [cytosol] + H+ [cytosol] + Hexadecenoyl-CoA (n-C16:1CoA) [cytosol] + Diphosphate [cytosol]

75. Fatty-acid-CoA thioesterase (hexadecenoate)
   H2O + Hexadecenoyl-CoA (n-C16:1CoA) => CoA + H+ + Hexadecenoate (n-C16:1)  (cytosol)
   Genes: WP_013135402.1

76. Glucosamine-1-phosphate N-acetyltransferase, EC 2.3.1.157
   Acetyl-CoA + D-Glucosamine 1-phosphate => N-Acetyl-D-glucosamine 1-phosphate + CoA + H+  (cytosol)
   Genes: WP_013136362.1 or WP_013136709.1

77. UDP-N-acetylglucosamine diphosphorylase, EC 2.7.7.23
   N-Acetyl-D-glucosamine 1-phosphate + H+ + UTP => Diphosphate + UDP-N-acetyl-D-glucosamine  (cytosol)
   Genes: WP_013136362.1 or WP_013136709.1

78. UDP-N-acetylglucosamine 1-carboxyvinyltransferase, EC 2.5.1.7
   Phosphoenolpyruvate + UDP-N-acetyl-D-glucosamine => Phosphate + UDP-N-acetyl-3-O-(1-carboxyvinyl)-D-glucosamine  (cytosol)
   Genes: WP_013136090.1

79. UDP-N-acetylenolpyruvoylglucosamine reductase, EC 1.3.1.98
   H+ + NADPH + UDP-N-acetyl-3-O-(1-carboxyvinyl)-D-glucosamine => NADP+ + UDP-N-acetylmuramate  (cytosol)
   Genes: WP_013136756.1

80. UDP-N-acetylmuramoyl-L-alanine synthetase, EC 6.3.2.8
   L-Alanine + ATP + UDP-N-acetylmuramate => ADP + H+ + Phosphate + UDP-N-acetylmuramoyl-L-alanine  (cytosol)
   Genes: WP_013136637.1

81. UDP-N-acetylmuramoyl-L-alanyl-D-glutamate synthetase, EC 6.3.2.9
   ATP + D-Glutamate + UDP-N-acetylmuramoyl-L-alanine => ADP + H+ + Phosphate + UDP-N-acetylmuramoyl-L-alanyl-D-glutamate  (cytosol)
   Genes: WP_013136419.1

82. UDP-N-acetylmuramoyl-L-alanyl-D-glutamyl-meso-2,6-diaminopimelate synthetase, EC 6.3.2.13
   Meso-2,6-Diaminoheptanedioate + ATP + UDP-N-acetylmuramoyl-L-alanyl-D-glutamate => ADP + H+ + Phosphate + UDP-N-acetylmuramoyl-L-alanyl-D-gamma-glutamyl-meso-2,6-diaminopimelate  (cytosol)
   Genes: WP_013134580.1

83. Alpha-D-glucose cytidylyltransferase, EC 2.7.7.33
   CTP + D-Glucose 1-phosphate + H+ <=> Diphosphate + CDP-glucose  (cytosol)

84. CDP glucose 4 6 dehydratase, EC 4.2.1.45
   CDP-glucose => H2O + CDP-4-dehydro-6-deoxy-D-glucose  (cytosol)

85. CDP 4 dehydro 6 deoxyglucose reductase
   H+ + NADH + CDP-4-dehydro-6-deoxy-D-glucose => H2O + NAD+ + CDP-4-dehydro-3-6-dideoxy-D-glucose  (cytosol)

86. CDP abequose synthase
   H+ + NADH + CDP-4-dehydro-3-6-dideoxy-D-glucose => NAD+ + CDP-abequose  (cytosol)

87. Glucose-1-phosphate thymidylyltransferase, EC 2.7.7.24
   DTTP + D-Glucose 1-phosphate + H+ => DTDPglucose + Diphosphate  (cytosol)
   Genes: WP_013136355.1

88. DTDPglucose 4,6-dehydratase, EC 4.2.1.46
   DTDPglucose => DTDP-4-dehydro-6-deoxy-D-glucose + H2O  (cytosol)
   Genes: WP_013136335.1 or WP_013136353.1 or WP_013136720.1

89. DTDP-4-dehydrorhamnose 3,5-epimerase, EC 5.1.3.13
   DTDP-4-dehydro-6-deoxy-D-glucose => DTDP-4-dehydro-6-deoxy-L-mannose  (cytosol)
   Genes: WP_013136354.1

90. DTDP-4-dehydrorhamnose reductase, EC 1.1.1.133
   DTDP-4-dehydro-6-deoxy-L-mannose + H+ + NADPH => DTDP-L-rhamnose + NADP+  (cytosol)

91. UTP-glucose-1-phosphate uridylyltransferase (irreversible), EC 2.7.7.9
   D-Glucose 1-phosphate + H+ + UTP => Diphosphate + UDPglucose  (cytosol)
   Genes: WP_013134174.1

92. UDPglucose 6-dehydrogenase, EC 1.1.1.22
   H2O + 2 NAD+ + UDPglucose => 3 H+ + 2 NADH + UDP-D-glucuronate  (cytosol)
   Genes: WP_013136367.1

93. Glutamine-fructose-6-phosphate transaminase, EC 2.6.1.16
   D-Fructose 6-phosphate + L-Glutamine => D-Glucosamine 6-phosphate + L-Glutamate  (cytosol)
   Genes: WP_013134510.1

94. Phosphoglucosamine mutase, EC 5.4.2.10
   D-Glucosamine 1-phosphate <=> D-Glucosamine 6-phosphate  (cytosol)
   Genes: WP_013134029.1 or WP_013134110.1

95. Glutamate racemase, EC 5.1.1.3
   D-Glutamate <=> L-Glutamate  (cytosol)
   Genes: WP_013136529.1

96. O-antigen Acetyl-Transferase
   Acetyl-CoA + Undecaprenyl diphosphate galactose-rhamnose-mannose-abequose => CoA + Undecaprenyl diphosphate galactose-rhamnose-mannose-abequose-acetyl  (cytosol)

97. Undecaprenyl-diphosphatase
   H2O + Undecaprenyl diphosphate => H+ + Phosphate + Undecaprenyl phosphate  (cytosol)
   Genes: WP_013136429.1

98. Undecaprenyl phosphate 4-amino-4-deoxy L-arabinose synthase
   Undecaprenyl phosphate + Uridine 5''-diphospho-{beta}-4-deoxy-4-amino-L-arabinose => Undecaprenyl phosphate-4-amino-4-deoxy-L-arabinose + UDP  (cytosol)

99. Undecaprenyl-diphosphatase (periplasm)
   H2O + Undecaprenyl diphosphate => H+ + Phosphate + Undecaprenyl phosphate  (extracellular space)
   Genes: WP_013136429.1

100. GDP-mannose phyrophosphatase, EC 3.6.1.21
   GDP-D-mannose + H2O => GMP + 2 H+ + D-Mannose 1-phosphate  (cytosol)

101. Mannose-1-phosphate guanylyltransferase (GDP), EC 2.7.7.22
   GDP + H+ + D-Mannose 1-phosphate => GDP-D-mannose + Phosphate  (cytosol)
   Genes: WP_013136717.1

Genes: WP_013136798.1, WP_013134659.1, WP_013136118.1, WP_013136106.1, WP_013136124.1, WP_041660537.1, WP_013134306.1, WP_013136114.1, WP_013134890.1, WP_013136200.1, WP_013134528.1, WP_013134529.1, WP_013135265.1, WP_013135402.1, WP_013136362.1, WP_013136709.1, WP_013136355.1, WP_013134174.1, WP_013134510.1, WP_013136529.1, WP_013136717.1, WP_013136420.1, WP_013134029.1, WP_013134110.1, WP_013136354.1, WP_013136335.1, WP_013136353.1, WP_013136720.1, WP_013134580.1, WP_013136090.1, WP_013136430.1, WP_013136419.1, WP_013136637.1, WP_013136756.1, WP_013136429.1, WP_013136367.1, WP_013134892.1

Subsystem: Cell Envelope Biosynthesis